AMP biosynthesis via salvage pathway in Flavobacterium crassostreae

Class: Purine metabolism. Proteins placed by automatic annotation (unreviewed entries).

Sub-pathway: AMP from ADP
Step 1 of 1: adenylate kinase (EC 2.7.4.3). Genes: adk (LPBF_06785, A0A1B9E3W0)
  AMP + ATP = 2 ADP [RHEA:12973]
